# Vesicle trafficking > post-Golgi trafficking > clathrin coated vesicle (CCV) machinery > TPLATE cargo co-adaptor complex > component TPLATE

Organism: Oryza alta
Source: MapMan bin assignment (PLAZA 5.0)

Genes assigned to this bin (5):
- GWHGAZTO072823
- GWHGAZTO062846
- GWHGAZTO010689
- GWHGAZTO021222
- GWHGAZTO021221

Identifier: 22.3.1.7.1
Parent bin: Vesicle trafficking > post-Golgi trafficking > clathrin coated vesicle (CCV) machinery > TPLATE cargo co-adaptor complex
